Transport, Inner Membrane in Photobacterium profundum SS9 (part 1 of 2)
Subsystem of EMBL GEMs Photobacterium profundum SS9, a genome-scale metabolic model of Photobacterium profundum SS9. It holds 212 reactions and 142 genes.
The model file names no subsystems; reactions are grouped by the subsystem or pathway that their identifiers have in BiGG, VMH, KEGG or MetaCyc, so a group may be only a fragment of its pathway.

- 1,2-Diacyl-sn-glycerol (dihexadec-9-enoyl, n-C16:1) [periplasm] -> 1,2-Diacyl-sn-glycerol (dihexadec-9-enoyl, n-C16:1) [cytosol]. 1,2 diacylglycerol transport via flipping (periplasm to cytoplasm, n-C16:1), no gene assigned.
- (S)-Propane-1,2-diol [periplasm] <-> (S)-Propane-1,2-diol [cytosol]. (S)-Propane-1,2-diol facilitated transport (periplasm), no gene assigned.
- ATP [cytosol] + H2O [cytosol] + 1,4-alpha-D-glucan [periplasm] -> 1,4-alpha-D-glucan [cytosol] + ADP [cytosol] + H+ [cytosol] + Phosphate [cytosol]. 1,4-alpha-D-glucan transport via ABC system (periplasm), encoded by WP_011220505.1 and WP_011220506.1 and WP_011220507.1 and WP_041394950.1.
- 2,3-diaminopropionate [periplasm] + H+ [periplasm] -> 2,3-diaminopropionate [cytosol] + H+ [cytosol]. 2,3-diaminopropionate transport in via proton symport, no gene assigned.
- 2-dodecanoyl-sn-glycerol 3-phosphate [periplasm] -> 2-dodecanoyl-sn-glycerol 3-phosphate [cytosol]. 2-Acyl-sn-glycero-3-phosphatidate (n-C12:0) transporter via facilitated diffusion (periplasm), no gene assigned.
- 2-tetradecanoyl-sn-glycerol 3-phosphate [periplasm] -> 2-tetradecanoyl-sn-glycerol 3-phosphate [cytosol]. 2-Acyl-sn-glycero-3-phosphatidate (n-C14:0) transporter via facilitated diffusion (periplasm), no gene assigned.
- 2-tetradec-7-enoyl-sn-glycerol 3-phosphate [periplasm] -> 2-tetradec-7-enoyl-sn-glycerol 3-phosphate [cytosol]. 2-Acyl-sn-glycero-3-phosphatidate (n-C14:1) transporter via facilitated diffusion (periplasm), no gene assigned.
- 2-hexadecanoyl-sn-glycerol 3-phosphate [periplasm] -> 2-hexadecanoyl-sn-glycerol 3-phosphate [cytosol]. 2-Acyl-sn-glycero-3-phosphatidate (n-C16:0) transporter via facilitated diffusion (periplasm), no gene assigned.
- 2-hexadec-9-enoyl-sn-glycerol 3-phosphate [periplasm] -> 2-hexadec-9-enoyl-sn-glycerol 3-phosphate [cytosol]. 2-Acyl-sn-glycero-3-phosphatidate (n-C16:1) transporter via facilitated diffusion (periplasm), no gene assigned.
- 2-octadecanoyl-sn-glycerol 3-phosphate [periplasm] -> 2-octadecanoyl-sn-glycerol 3-phosphate [cytosol]. 2-Acyl-sn-glycero-3-phosphatidate (n-C18:0) transporter via facilitated diffusion (periplasm), no gene assigned.
- 2-octadec-11-enoyl-sn-glycerol 3-phosphate [periplasm] -> 2-octadec-11-enoyl-sn-glycerol 3-phosphate [cytosol]. 2-Acyl-sn-glycero-3-phosphatidate (n-C18:1) transporter via facilitated diffusion (periplasm), no gene assigned.
- 2-Acyl-sn-glycero-3-phosphoethanolamine (n-C12:0) [periplasm] -> 2-Acyl-sn-glycero-3-phosphoethanolamine (n-C12:0) [cytosol]. 2-Acyl-sn-glycero-3-phosphoethanolamine (n-C12:0) transporter via facilitated diffusion (periplasm), no gene assigned.
- 2-Acyl-sn-glycero-3-phosphoethanolamine (n-C14:0) [periplasm] -> 2-Acyl-sn-glycero-3-phosphoethanolamine (n-C14:0) [cytosol]. 2-Acyl-sn-glycero-3-phosphoethanolamine (n-C14:0) transporter via facilitated diffusion (periplasm), no gene assigned.
- 2-Acyl-sn-glycero-3-phosphoethanolamine (n-C14:1) [periplasm] -> 2-Acyl-sn-glycero-3-phosphoethanolamine (n-C14:1) [cytosol]. 2-Acyl-sn-glycero-3-phosphoethanolamine (n-C14:1) transporter via facilitated diffusion (periplasm), no gene assigned.
- 2-Acyl-sn-glycero-3-phosphoethanolamine (n-C16:0) [periplasm] -> 2-Acyl-sn-glycero-3-phosphoethanolamine (n-C16:0) [cytosol]. 2-Acyl-sn-glycero-3-phosphoethanolamine (n-C16:0) transporter via facilitated diffusion (periplasm), no gene assigned.
- 2-Acyl-sn-glycero-3-phosphoethanolamine (n-C16:1) [periplasm] -> 2-Acyl-sn-glycero-3-phosphoethanolamine (n-C16:1) [cytosol]. 2-Acyl-sn-glycero-3-phosphoethanolamine (n-C16:1) transporter via facilitated diffusion (periplasm), no gene assigned.
- 2-Acyl-sn-glycero-3-phosphoethanolamine (n-C18:0) [periplasm] -> 2-Acyl-sn-glycero-3-phosphoethanolamine (n-C18:0) [cytosol]. 2-Acyl-sn-glycero-3-phosphoethanolamine (n-C18:0) transporter via facilitated diffusion (periplasm), no gene assigned.
- 2-Acyl-sn-glycero-3-phosphoethanolamine (n-C18:1) [periplasm] -> 2-Acyl-sn-glycero-3-phosphoethanolamine (n-C18:1) [cytosol]. 2-Acyl-sn-glycero-3-phosphoethanolamine (n-C18:1) transporter via facilitated diffusion (periplasm), no gene assigned.
- 2-Acyl-sn-glycero-3-phosphoglycerol (n-C12:0) [periplasm] -> 2-Acyl-sn-glycero-3-phosphoglycerol (n-C12:0) [cytosol]. 2-Acyl-sn-glycero-3-phosphoglycerol (n-C12:0) transporter via facilitated diffusion (periplasm), no gene assigned.
- 2-Acyl-sn-glycero-3-phosphoglycerol (n-C14:0) [periplasm] -> 2-Acyl-sn-glycero-3-phosphoglycerol (n-C14:0) [cytosol]. 2-Acyl-sn-glycero-3-phosphoglycerol (n-C14:0) transporter via facilitated diffusion (periplasm), no gene assigned.
- 2-Acyl-sn-glycero-3-phosphoglycerol (n-C14:1) [periplasm] -> 2-Acyl-sn-glycero-3-phosphoglycerol (n-C14:1) [cytosol]. 2-Acyl-sn-glycero-3-phosphoglycerol (n-C14:1) transporter via facilitated diffusion (periplasm), no gene assigned.
- 2-Acyl-sn-glycero-3-phosphoglycerol (n-C16:0) [periplasm] -> 2-Acyl-sn-glycero-3-phosphoglycerol (n-C16:0) [cytosol]. 2-Acyl-sn-glycero-3-phosphoglycerol (n-C16:0) transporter via facilitated diffusion (periplasm), no gene assigned.
- 2-Acyl-sn-glycero-3-phosphoglycerol (n-C16:1) [periplasm] -> 2-Acyl-sn-glycero-3-phosphoglycerol (n-C16:1) [cytosol]. 2-Acyl-sn-glycero-3-phosphoglycerol (n-C16:1) transporter via facilitated diffusion (periplasm), no gene assigned.
- 2-Acyl-sn-glycero-3-phosphoglycerol (n-C18:0) [periplasm] -> 2-Acyl-sn-glycero-3-phosphoglycerol (n-C18:0) [cytosol]. 2-Acyl-sn-glycero-3-phosphoglycerol (n-C18:0) transporter via facilitated diffusion (periplasm), no gene assigned.
- 2-Acyl-sn-glycero-3-phosphoglycerol (n-C18:1) [periplasm] -> 2-Acyl-sn-glycero-3-phosphoglycerol (n-C18:1) [cytosol]. 2-Acyl-sn-glycero-3-phosphoglycerol (n-C18:1) transporter via facilitated diffusion (periplasm), no gene assigned.
- H+ [periplasm] + 3,4-Dihydroxybenzoate [periplasm] <-> H+ [cytosol] + 3,4-Dihydroxybenzoate [cytosol]. 3,4DHBZ1t LPAREN pp RPAREN, no gene assigned.
- H+ [periplasm] + 3-Methylbutanoic acid [periplasm] -> H+ [cytosol] + 3-Methylbutanoic acid [cytosol]. H+/Isovalerate symport (periplasm), encoded by WP_011219927.1.
- Sodium [periplasm] + 3-Methylbutanoic acid [periplasm] -> Sodium [cytosol] + 3-Methylbutanoic acid [cytosol]. Na+/Isovalerate symport (periplasm), encoded by WP_011219927.1.
- H+ [periplasm] + 4-Hydroxyphenylacetate [periplasm] -> H+ [cytosol] + 4-Hydroxyphenylacetate [cytosol]. 4 hydroxyphenylacetate transport in via proton symport periplasm, encoded by WP_011218857.1.
- Acetaldehyde [periplasm] <-> Acetaldehyde [cytosol]. Acetaldehyde reversible transport (periplasm), spontaneous (no gene).
- Phosphoenolpyruvate [cytosol] + N-Acetyl-D-glucosamine [periplasm] -> N-Acetyl-D-glucosamine 6-phosphate [cytosol] + Pyruvate [cytosol]. N-Acetyl-D-glucosamine transport via PEP:Pyr PTS  (periplasm), encoded by (WP_011217613.1 and WP_011217777.1) or (WP_011217611.1 and WP_011217613.1 and WP_011217944.1) or (WP_011217612.1 and WP_011217613.1 and WP_041394892.1) or (WP_011217611.1 and WP_011217612.1 and WP_011217613.1 and WP_011217944.1).
- H+ [periplasm] + Pyruvate [periplasm] <-> H+ [cytosol] + Pyruvate [cytosol]. Pyruvate reversible transport via proton symport (periplasm), encoded by WP_011219927.1.
- N-Acetylneuraminate [periplasm] + H+ [periplasm] -> N-Acetylneuraminate [cytosol] + H+ [cytosol]. N-acetylneuraminate proton symport (periplasm), no gene assigned.
- O-Acetyl-L-serine [cytosol] -> O-Acetyl-L-serine [periplasm]. O-Acetyl-L-serine export via facilitated transport, encoded by WP_011217185.1 or WP_041393844.1.
- Acetate [periplasm] + H+ [periplasm] <-> Acetate [cytosol] + H+ [cytosol]. Acetate reversible transport via proton symport (periplasm), encoded by WP_011219927.1.
- Acetate [periplasm] + Sodium [periplasm] <-> Acetate [cytosol] + Sodium [cytosol]. Na+/Acetate symport (periplasm), encoded by WP_011219927.1 or WP_041395410.1.
- Adenine [periplasm] + H+ [periplasm] <-> Adenine [cytosol] + H+ [cytosol]. Adenine transport via proton symport (reversible) (periplasm), encoded by WP_011217003.1 or WP_011218941.1 or WP_041393919.1.
- ATP [cytosol] + H2O [cytosol] + D-Alanyl-D-alanine [periplasm] -> ADP [cytosol] + D-Alanyl-D-alanine [cytosol] + H+ [cytosol] + Phosphate [cytosol]. D-alanyl-D-alanine (DalaDala) transport via ABC system (periplasm), encoded by (WP_011217297.1 and WP_011219107.1 and WP_011219108.1 and WP_011219109.1 and WP_011219537.1) or (WP_011217297.1 and WP_011219107.1 and WP_011219109.1 and WP_011219537.1 and WP_011219540.1) or (WP_011219107.1 and WP_011219108.1 and WP_011219109.1 and WP_011219111.1 and WP_011219537.1).
- L-Alanine [periplasm] + Sodium [periplasm] -> L-Alanine [cytosol] + Sodium [cytosol]. L-alanine transport in via sodium symport (periplasm), encoded by WP_011217334.1.
- L-Arabinose [cytosol] + H+ [periplasm] -> H+ [cytosol] + L-Arabinose [periplasm]. L-arabinose transport via proton antiport (periplasm), encoded by WP_011221110.1.
- Phosphoenolpyruvate [cytosol] + Arbutin [periplasm] -> Arbutin 6-phosphate [cytosol] + Pyruvate [cytosol]. Arbutin transport via PEP:Pyr PTS (periplasm), no gene assigned.
- Phosphoenolpyruvate [cytosol] + L-Ascorbate [periplasm] -> L-ascorbate-6-phosphate [cytosol] + Pyruvate [cytosol]. L-ascorbate transport via PEP:Pyr PTS (periplasm), no gene assigned.
- Arsenite [cytosol] + Sodium [periplasm] -> Sodium [cytosol] + Arsenite [periplasm]. Arsenite transporter via sodium antiport (periplasm), encoded by WP_011218272.1.
- ATP [cytosol] + H2O [cytosol] + L-Aspartate [periplasm] -> ADP [cytosol] + L-Aspartate [cytosol] + H+ [cytosol] + Phosphate [cytosol]. L-aspartate transport via ABC system (periplasm) (EC 3.6.3.21), encoded by WP_011218872.1 and WP_011218873.1 and WP_011218874.1 and WP_049788972.1.
- L-Aspartate [periplasm] + 3 H+ [periplasm] -> L-Aspartate [cytosol] + 3 H+ [cytosol]. L-asparate transport via proton symport (3 H) (periplasm), encoded by WP_011217920.1 or WP_011219922.1 or WP_011220151.1.
- L-Aspartate [periplasm] + H+ [periplasm] -> L-Aspartate [cytosol] + H+ [cytosol]. L-aspartate transport in via proton symport (periplasm), encoded by WP_011217909.1 or WP_041394415.1.
- Butyrate (n-C4:0) [periplasm] + H+ [periplasm] <-> Butyrate (n-C4:0) [cytosol] + H+ [cytosol]. Butyrate transport via proton symport, reversible (periplasm), encoded by WP_011219927.1.
- Butyrate (n-C4:0) [periplasm] + Sodium [periplasm] -> Butyrate (n-C4:0) [cytosol] + Sodium [cytosol]. Butyrate transport via sodium symport (periplasm), encoded by WP_011219927.1.
- ATP [cytosol] + H2O [cytosol] + Cys-Gly [periplasm] -> ADP [cytosol] + Cys-Gly [cytosol] + H+ [cytosol] + Phosphate [cytosol]. L-Cysteinylglycine (Cys-Gly) transport via ABC system (periplasm), encoded by (WP_011217297.1 and WP_011219107.1 and WP_011219108.1 and WP_011219109.1 and WP_011219537.1) or (WP_011217297.1 and WP_011219107.1 and WP_011219109.1 and WP_011219537.1 and WP_011219540.1) or (WP_011219107.1 and WP_011219108.1 and WP_011219109.1 and WP_011219111.1 and WP_011219537.1).
- Phosphoenolpyruvate [cytosol] + N,N'-diacetylchitobiose [periplasm] -> Diacetylchitobiose-6-phosphate [cytosol] + Pyruvate [cytosol]. Chitobiose transport via PEP:Pyr PTS (periplasm), encoded by WP_011217612.1.
- CO2 [periplasm] <-> CO2 [cytosol]. CO2 transporter via diffusion (periplasm), spontaneous (no gene).
- Cytosine [periplasm] + H+ [periplasm] -> Cytosine [cytosol] + H+ [cytosol]. Cytosine transport in via proton symport (periplasm), encoded by WP_011221419.1.
- Dihydroxyacetone [periplasm] <-> Dihydroxyacetone [cytosol]. Dihydroxyacetone transport via facilitated diffusion (periplasm), no gene assigned.
- H+ [periplasm] + D-Lactate [periplasm] <-> H+ [cytosol] + D-Lactate [cytosol]. D-lactate transport via proton symport (periplasm), encoded by WP_011218907.1.
- H+ [periplasm] + 1-deoxy-D-xylulose [periplasm] -> 1-deoxy-D-xylulose [cytosol] + H+ [cytosol]. 1-deoxy-d-xyluose transport, no gene assigned.
- Ethanol [periplasm] <-> Ethanol [cytosol]. Ethanol reversible transport via diffusion (periplasm), spontaneous (no gene).
- 2 Phosphate [cytosol] + D-Fructose 6-phosphate [periplasm] -> D-Fructose 6-phosphate [cytosol] + 2 Phosphate [periplasm]. Fructose-6-phosphate transport via phosphate antiport (periplasm), encoded by WP_011219021.1.
- ATP [cytosol] + CoA [cytosol] + H+ [periplasm] + Isobutyrate [periplasm] -> AMP [cytosol] + H+ [cytosol] + Diphosphate [cytosol] + Isobutyryl-CoA [cytosol]. Fatty-acid--CoA ligase (isobutanoate transport via vectoral Co-A coupling), no gene assigned.
- Formaldehyde [periplasm] <-> Formaldehyde [cytosol]. Formaldehyde transport via diffusion (periplasm), spontaneous (no gene).
- GTP [cytosol] + H2O [cytosol] + Fe3+ [periplasm] -> Fe3+ [cytosol] + GDP [cytosol] + H+ [cytosol] + Phosphate [cytosol]. Iron (III) transport via ABC system (GTP) (periplasm), encoded by WP_011219663.1.
- ATP [cytosol] + Enterochelin [cytosol] + H2O [cytosol] -> ADP [cytosol] + H+ [cytosol] + Phosphate [cytosol] + Enterochelin [periplasm]. Enterochelin transport2 via ABC system periplasm, encoded by WP_011220670.1.
- Formamide [cytosol] <-> Formamide [periplasm]. Formamide transport, no gene assigned.
- Phosphoenolpyruvate [cytosol] + D-Fructose [periplasm] -> D-Fructose 1-phosphate [cytosol] + Pyruvate [cytosol]. D-fructose transport via PEP:Pyr PTS (periplasm), encoded by (WP_011217613.1 and WP_011218304.1 and WP_011218306.1) or (WP_011217612.1 and WP_011217613.1 and WP_011218304.1 and WP_011218306.1).
- D-Fructuronate [periplasm] + H+ [periplasm] <-> D-Fructuronate [cytosol] + H+ [cytosol]. D-fructuronate transport via proton symport, reversible (periplasm), encoded by WP_011219749.1.
- Fumarate [periplasm] + 3 H+ [periplasm] -> Fumarate [cytosol] + 3 H+ [cytosol]. Fumarate transport via proton symport (3 H) (periplasm), encoded by WP_011217920.1 or WP_011218101.1 or WP_011219922.1 or WP_011220151.1.
- Succinate [cytosol] + Fumarate [periplasm] <-> Fumarate [cytosol] + Succinate [periplasm]. Succinate:fumarate antiporter (periplasm), encoded by WP_011217920.1 or WP_011218101.1 or WP_011219922.1 or WP_011220151.1.
- 3 H+ [periplasm] + Succinate [periplasm] -> 3 H+ [cytosol] + Succinate [cytosol]. Succintate transport via proton symport (3 H) (periplasm), encoded by WP_011217920.1 or WP_011219922.1 or WP_011220151.1.
- ATP [cytosol] + H2O [cytosol] + Sn-Glycero-3-phosphocholine [periplasm] -> ADP [cytosol] + Sn-Glycero-3-phosphocholine [cytosol] + H+ [cytosol] + Phosphate [cytosol]. Sn-glycerol-3-phosphocholine transport via ABC system (periplasm), no gene assigned.
- ATP [cytosol] + H2O [cytosol] + Sn-Glycero-3-phospho-1-inositol [periplasm] -> ADP [cytosol] + Sn-Glycero-3-phospho-1-inositol [cytosol] + H+ [cytosol] + Phosphate [cytosol]. Sn-glycerol-3-phosphoethanolamine transport via ABC system (periplasm), no gene assigned.
- ATP [cytosol] + H2O [cytosol] + Glycerophosphoserine [periplasm] -> ADP [cytosol] + Glycerophosphoserine [cytosol] + H+ [cytosol] + Phosphate [cytosol]. Sn-glycerol-3-phosphoserine transport via ABC system (periplasm), no gene assigned.
- 2 Phosphate [cytosol] + D-Glucose 6-phosphate [periplasm] -> D-Glucose 6-phosphate [cytosol] + 2 Phosphate [periplasm]. Glucose-6-phosphate transport via phosphate antiport (periplasm), encoded by WP_011219021.1.
- ATP [cytosol] + H2O [cytosol] + D-Galactose [periplasm] -> ADP [cytosol] + D-Galactose [cytosol] + H+ [cytosol] + Phosphate [cytosol]. D-galactose transport via ABC system (periplasm) (EC 3.6.3.17), encoded by WP_011221860.1 and WP_011221862.1 and WP_081470437.1.
- D-Galacturonate [periplasm] + H+ [periplasm] <-> D-Galacturonate [cytosol] + H+ [cytosol]. D-galacturonate transport via proton symport, reversible (periplasm), no gene assigned.
- 2 Phosphate [cytosol] + D-Glucosamine 6-phosphate [periplasm] -> D-Glucosamine 6-phosphate [cytosol] + 2 Phosphate [periplasm]. D-Glucosamine 6-phosphate transport via phosphate antiport (periplasm), encoded by WP_011219021.1.
- ATP [cytosol] + H2O [cytosol] + D-Glucose [periplasm] -> ADP [cytosol] + D-Glucose [cytosol] + H+ [cytosol] + Phosphate [cytosol]. D-glucose transport via ABC system (periplasm) (EC 3.6.3.17), encoded by WP_011221860.1 and WP_011221862.1 and WP_081470437.1.
- D-Gluconate [periplasm] + H+ [periplasm] <-> D-Gluconate [cytosol] + H+ [cytosol]. D-gluconate transport via proton symport, reversible (periplasm), encoded by WP_011219749.1 or WP_086000091.1.
- Phosphoenolpyruvate [cytosol] + D-Glucose [periplasm] -> D-Glucose 6-phosphate [cytosol] + Pyruvate [cytosol]. D-glucose transport via PEP:Pyr PTS (periplasm), encoded by (WP_011217611.1 and WP_011217613.1) or (WP_011217611.1 and WP_011217613.1 and WP_011217944.1) or (WP_011217611.1 and WP_011217612.1 and WP_011217613.1 and WP_011217944.1).
- ATP [cytosol] + H2O [cytosol] + L-Glutamine [periplasm] -> ADP [cytosol] + L-Glutamine [cytosol] + H+ [cytosol] + Phosphate [cytosol]. L-glutamine transport via ABC system (periplasm) (EC 3.6.3.21), encoded by (WP_011217419.1 and WP_011218209.1 and WP_011220962.1) or (WP_011217419.1 and WP_011218209.1 and WP_041395628.1).
- ATP [cytosol] + H2O [cytosol] + L-Glutamate [periplasm] -> ADP [cytosol] + L-Glutamate [cytosol] + H+ [cytosol] + Phosphate [cytosol]. L-glutamate transport via ABC system (periplasm) (EC 3.6.3.21), encoded by WP_011218872.1 and WP_011218873.1 and WP_011218874.1 and WP_049788972.1.
- 4-Aminobutanoate [cytosol] + L-Glutamate [periplasm] <-> L-Glutamate [cytosol] + 4-Aminobutanoate [periplasm]. 4-aminobutyrate/glutamate antiport (periplasm), encoded by WP_041395496.1.
- L-Glutamate [periplasm] + H+ [periplasm] <-> L-Glutamate [cytosol] + H+ [cytosol]. L-glutamate transport via proton symport, reversible (periplasm), encoded by WP_011217909.1 or WP_041394415.1.
- L-Glutamate [periplasm] + Sodium [periplasm] -> L-Glutamate [cytosol] + Sodium [cytosol]. Na+/glutamate symport (periplasm), encoded by WP_011218786.1.
- D-Glyceraldehyde [periplasm] <-> D-Glyceraldehyde [cytosol]. Glyceraldehyde facilitated diffusion (periplasm), encoded by WP_041394618.1.
- ATP [cytosol] + H2O [cytosol] + Glycine betaine [periplasm] -> ADP [cytosol] + Glycine betaine [cytosol] + H+ [cytosol] + Phosphate [cytosol]. Glycine betaine transport via ABC system (periplasm), encoded by WP_011221749.1 and WP_011221750.1 and WP_011221751.1.
- ATP [cytosol] + H2O [cytosol] + Glycerol 2-phosphate [periplasm] -> ADP [cytosol] + Glycerol 2-phosphate [cytosol] + H+ [cytosol] + Phosphate [cytosol]. Sn-Glycerol 2-phosphate transport via ABC system (periplasm), no gene assigned.
- Phosphate [cytosol] + Glycerol 3-phosphate [periplasm] -> Glycerol 3-phosphate [cytosol] + Phosphate [periplasm]. Glycerol-3-phosphate : phosphate antiporter (periplasm), encoded by WP_011216975.1.
- Glycolate [periplasm] + H+ [periplasm] <-> Glycolate [cytosol] + H+ [cytosol]. Glycolate transport via proton symport, reversible (periplasm), encoded by WP_011218907.1.
- Glycolate [periplasm] + Sodium [periplasm] -> Glycolate [cytosol] + Sodium [cytosol]. Glycolate transport via sodium symport (periplasm), encoded by WP_041395410.1.
- Glycerol [cytosol] <-> Glycerol [periplasm]. Glycerol transport via channel (periplasm), encoded by WP_041394618.1 (can also be spontaneous).
- Glycine [periplasm] + Sodium [periplasm] -> Glycine [cytosol] + Sodium [cytosol]. Glycine transport in via sodium symport (periplasm), encoded by WP_011217334.1.
- Guanine [periplasm] + H+ [periplasm] -> Guanine [cytosol] + H+ [cytosol]. Guanine transport in via proton symport (periplasm), encoded by WP_011217003.1.
- H2O [periplasm] <-> H2O [cytosol]. H2O transport via diffusion (periplasm), encoded by WP_041394689.1 (can also be spontaneous).
- Hydrogen sulfide [cytosol] -> Hydrogen sulfide [periplasm]. H2s transport (periplasm), spontaneous (no gene).
- H2 [periplasm] <-> H2 [cytosol]. Hydrogen transport diffusion (periplasm), spontaneous (no gene).
- ATP [cytosol] + H2O [cytosol] + L-Histidine [periplasm] -> ADP [cytosol] + H+ [cytosol] + L-Histidine [cytosol] + Phosphate [cytosol]. L-histidine transport via ABC system (periplasm) (EC 3.6.3.21), encoded by WP_011218872.1 and WP_011218873.1 and WP_011218874.1 and WP_049788972.1.
- L-Homoserine [cytosol] + H+ [periplasm] -> H+ [cytosol] + L-Homoserine [periplasm]. L-homoserineserine efflux via proton symport, encoded by WP_011216955.1 or WP_041395734.1.
- ATP [cytosol] + H2O [cytosol] + L-Isoleucine [periplasm] -> ADP [cytosol] + H+ [cytosol] + L-Isoleucine [cytosol] + Phosphate [cytosol]. L-isoleucine transport via ABC system (periplasm), encoded by WP_011218872.1 and WP_011218873.1 and WP_011218874.1 and WP_049788972.1.
- H+ [periplasm] + L-Isoleucine [periplasm] <-> H+ [cytosol] + L-Isoleucine [cytosol]. L-isoleucine reversible transport via proton symport (periplasm), encoded by WP_011217338.1.
- ATP [cytosol] + H2O [cytosol] + KDO(2)-lipid IV(A) [cytosol] -> ADP [cytosol] + H+ [cytosol] + Phosphate [cytosol] + KDO(2)-lipid IV(A) [periplasm]. KDO(2)-lipid IV A transport via ABC system (periplasm), encoded by WP_011219054.1 or WP_011221449.1.
- L-alanine-D-glutamate [periplasm] + H+ [periplasm] -> L-alanine-D-glutamate [cytosol] + H+ [cytosol]. L-alanyl-D-glutamate transport in via proton symport (periplasm), encoded by WP_011218259.1 or WP_011218261.1 or WP_011218398.1 or WP_011219301.1.
- L-alanine-L-glutamate [periplasm] + H+ [periplasm] -> L-alanine-L-glutamate [cytosol] + H+ [cytosol]. L-alanyl-L-glutamate transport in via proton symport (periplasm), encoded by WP_011218259.1 or WP_011218261.1 or WP_011218398.1 or WP_011219301.1.
- Lactose [cytosol] + H+ [periplasm] -> H+ [cytosol] + Lactose [periplasm]. Lactose transport via proton aniport (periplasm), encoded by WP_011221110.1.
- ATP [cytosol] + H2O [cytosol] + L-Leucine [periplasm] -> ADP [cytosol] + H+ [cytosol] + L-Leucine [cytosol] + Phosphate [cytosol]. L-leucine transport via ABC system (periplasm), encoded by WP_011218872.1 and WP_011218873.1 and WP_011218874.1 and WP_049788972.1.
- H+ [periplasm] + L-Leucine [periplasm] <-> H+ [cytosol] + L-Leucine [cytosol]. L-leucine reversible transport via proton symport (periplasm), encoded by WP_011217338.1.
- H+ [periplasm] + Lipoate [periplasm] -> H+ [cytosol] + Lipoate [cytosol]. Lipoate transport via proton symport (periplasm), no gene assigned.
- H+ [periplasm] + L-Lactate [periplasm] <-> H+ [cytosol] + L-Lactate [cytosol]. L-lactate reversible transport via proton symport (periplasm), encoded by WP_011218907.1.
- 3 H+ [periplasm] + L-Malate [periplasm] -> 3 H+ [cytosol] + L-Malate [cytosol]. Malate transport via proton symport (3 H) (periplasm), encoded by WP_011217920.1 or WP_011219922.1 or WP_011220151.1.
- ATP [cytosol] + H2O [cytosol] + Maltose [periplasm] -> ADP [cytosol] + H+ [cytosol] + Maltose [cytosol] + Phosphate [cytosol]. Maltose transport via ABC system (periplasm) (EC 3.6.3.19), encoded by WP_011220505.1 and WP_011220506.1 and WP_011220507.1 and WP_041394950.1.
- ATP [cytosol] + H2O [cytosol] + Maltohexaose [periplasm] -> ADP [cytosol] + H+ [cytosol] + Maltohexaose [cytosol] + Phosphate [cytosol]. Maltohexaose transport via ABC system (periplasm), encoded by WP_011220505.1 and WP_011220506.1 and WP_011220507.1 and WP_041394950.1.
- ATP [cytosol] + H2O [cytosol] + Maltopentaose [periplasm] -> ADP [cytosol] + H+ [cytosol] + Maltopentaose [cytosol] + Phosphate [cytosol]. Maltopentaose transport via ABC system (periplasm), encoded by WP_011220505.1 and WP_011220506.1 and WP_011220507.1 and WP_041394950.1.
- ATP [cytosol] + H2O [cytosol] + Maltotriose [periplasm] -> ADP [cytosol] + H+ [cytosol] + Maltotriose [cytosol] + Phosphate [cytosol]. Maltotriose transport via ABC system (periplasm) (EC 3.6.3), encoded by WP_011220505.1 and WP_011220506.1 and WP_011220507.1 and WP_041394950.1.
- ATP [cytosol] + H2O [cytosol] + Maltotetraose [periplasm] -> ADP [cytosol] + H+ [cytosol] + Maltotetraose [cytosol] + Phosphate [cytosol]. Maltotetraose transport via ABC system (periplasm) (EC 3.6.3), encoded by WP_011220505.1 and WP_011220506.1 and WP_011220507.1 and WP_041394950.1.
- 2 Phosphate [cytosol] + D-Mannose 6-phosphate [periplasm] -> D-Mannose 6-phosphate [cytosol] + 2 Phosphate [periplasm]. Mannose-6-phosphate transport via phosphate antiport (periplasm), encoded by WP_011219021.1.